# Mucin type O-glycan biosynthesis - Pieris rapae (cabbage white)
KEGG pathway prap00512
Organism: Pieris rapae (cabbage white) (Eukaryotes > Animals > Insects > Lepidoptera)
Projected from a reference pathway through KEGG orthologs, so not all of it need apply to this organism.
Class: Metabolism > Glycan biosynthesis and metabolism

Reactions
* [Protein]-L-serine + UDP-N-acetyl-D-galactosamine => Tn antigen. UDP-N-acetyl-D-galactosamine + [Protein]-L-serine <=> UDP + Tn antigen (R05907, EC 2.4.1.41). Catalysed by polypeptide N-acetylgalactosaminyltransferase: Pgant5 (110998180), 110998341, 110993428, 110999216, Pgant9 (110999218), Pgant7 (110999240), 111000100, 111000328, 110996277, 123690431, 123690456.
* Tn antigen => Thomsen-Friedenreich antigen. UDP-D-galactose + Tn antigen <=> UDP + Thomsen-Friedenreich antigen (R05908, EC 2.4.1.122). Catalysed by glycoprotein-N-acetylgalactosamine 3-beta-galactosyltransferase: C1GalTA (110993263).
